Organism: Corallococcus macrosporus DSM 14697. Proteins placed by automatic annotation (unreviewed entries).

Sub-pathway: L-serine from 3-phospho-D-glycerate
Step 1 of 3: phosphoglycerate dehydrogenase (EC 1.1.1.95); 2-oxoglutarate reductase (EC 1.1.1.399). Genes: MYMAC_006089 (A0A250K348)
  (2R)-3-phosphoglycerate + NAD(+) = 3-phosphooxypyruvate + NADH + H(+) [RHEA:12641]
  (R)-2-hydroxyglutarate + NAD(+) = 2-oxoglutarate + NADH + H(+) [RHEA:49612]
Step 2 of 3: phosphoserine transaminase (EC 2.6.1.52). Genes: serC (MYMAC_004830, A0A250JZB7)
  O-phospho-L-serine + 2-oxoglutarate = 3-phosphooxypyruvate + L-glutamate [RHEA:14329]
  4-(phosphooxy)-L-threonine + 2-oxoglutarate = (R)-3-hydroxy-2-oxo-4-phosphooxybutanoate + L-glutamate [RHEA:16573]
Step 3 of 3: phosphoserine phosphatase (EC 3.1.3.3). Genes: MYMAC_001120 (A0A250JNV1)
  O-phospho-D-serine + H2O = D-serine + phosphate [RHEA:24873]
  O-phospho-L-serine + H2O = L-serine + phosphate [RHEA:21208]

Pathway: L-serine biosynthesis (amino-acid biosynthesis) in Corallococcus macrosporus DSM 14697.
